Alanine and Aspartate Metabolism in Pasteurella skyensis DSM 24204
Subsystem of EMBL GEMs Pasteurella skyensis DSM 24204, a genome-scale metabolic model of Pasteurella skyensis DSM 24204. It holds 7 reactions and 7 genes.
The model file names no subsystems; reactions are grouped by the subsystem or pathway that their identifiers have in BiGG, VMH, KEGG or MetaCyc, so a group may be only a fragment of its pathway.

- L-Alanine ⇌ D-Alanine in the cytosol. Alanine racemase (EC 5.1.1.1), encoded by alr.
- 2-Oxoglutarate + L-Alanine ⇌ L-Glutamate + Pyruvate in the cytosol. L-alanine transaminase (EC 2.6.1.2), encoded by A6B44_RS03385.
- 2-Oxoglutarate + L-Aspartate ⇌ L-Glutamate + Oxaloacetate in the cytosol. Aspartate transaminase (EC 2.6.1.1), encoded by A6B44_RS04440.
- 4-Phospho-L-aspartate + H+ + NADPH → L-Aspartate 4-semialdehyde + NADP+ + Phosphate in the cytosol. Aspartate semialdehyde dehydrogenase  irreversible (EC 1.2.1.11), encoded by asd.
- L-Asparagine + H2O → L-Aspartate + Ammonium in the cytosol. L-asparaginase (EC 3.5.1.38), encoded by A6B44_RS03910.
- L-Aspartate + ATP + L-Glutamine + H2O → AMP + L-Asparagine + L-Glutamate + H+ + Diphosphate in the cytosol. Asparagine synthase (glutamine-hydrolysing) (EC 6.3.5.4), encoded by asnB.
- L-Aspartate → Fumarate + Ammonium in the cytosol. L-aspartase (EC 4.3.1.1), encoded by aspA.